Phosphatidylglycerol biosynthesis in Pseudohalioglobus sediminis

Class: Phospholipid metabolism. Proteins placed by automatic annotation (unreviewed entries).

Sub-pathway: phosphatidylglycerol from CDP-diacylglycerol
Step 2 of 2: phosphatidylglycerophosphatase (EC 3.1.3.27). Genes: F0M18_16695 (A0A5B0WPI8)
  a 1,2-diacyl-sn-glycero-3-phospho-(1'-sn-glycero-3'-phosphate) + H2O = a 1,2-diacyl-sn-glycero-3-phospho-(1'-sn-glycerol) + phosphate [RHEA:33751]
